Alginate biosynthesis in Rhodobacter viridis

Class: Glycan biosynthesis. Proteins placed by automatic annotation (unreviewed entries).

Other members. Genes: C8J30_11236 (A0A318TXI3), C8J30_102130 (A0A318U1I2)
